UMP biosynthesis via salvage pathway in Anaerococcus obesiensis

Class: Pyrimidine metabolism. Proteins placed by automatic annotation (unreviewed entries).

Sub-pathway: UMP from uracil
Step 1 of 1: uracil phosphoribosyltransferase (EC 2.4.2.9). Genes: upp (I6H46_09220, A0A7T7UTQ2)
  UMP + diphosphate = 5-phospho-alpha-D-ribose 1-diphosphate + uracil [RHEA:13017]

Sub-pathway: UMP from uridine
Step 1 of 1: uridine/cytidine kinase (EC 2.7.1.48). Genes: udk (I6H46_00250, A0A7T7ZV31)
  cytidine + ATP = CMP + ADP + H(+) [RHEA:24674]
  uridine + ATP = UMP + ADP + H(+) [RHEA:16825]
